Transport, Outer Membrane in Ectothiorhodospira magna B7 7
Subsystem of EMBL GEMs Ectothiorhodospira magna B7 7, a genome-scale metabolic model of Ectothiorhodospira magna B7 7. It holds 30 reactions and 8 genes.
The model file names no subsystems; reactions are grouped by the subsystem or pathway that their identifiers have in BiGG, VMH, KEGG or MetaCyc, so a group may be only a fragment of its pathway.

reaction | equation | compartment | EC | gene rule | PMID
3-methylbutanoic acid transport via diffusion (extracellular to periplasm) | 3-Methylbutanoic acid [extracellular space] ⇌ 3-Methylbutanoic acid [periplasm] | several | - | WP_090204262.1 | -
3OXOADPt LPAREN ex RPAREN | 3-Oxoadipate [extracellular space] ⇌ 3-Oxoadipate [periplasm] | several | - | - | -
4-Hydroxybenzoate transport (extracellular) | 4-Hydroxybenzoate [extracellular space] ⇌ 4-Hydroxybenzoate [periplasm] | several | - | WP_090204262.1 | -
Arsenate transporter (extracellular to periplasm) | Arsenate [extracellular space] ⇌ Arsenate [periplasm] | several | - | WP_090204262.1 | -
CHOLS LPAREN ex RPAREN | Choline sulfate [extracellular space] ⇌ Choline sulfate [periplasm] | several | - | WP_090206322.1 | -
Chloramphenicol transport via TolC system | Chloramphenicol [periplasm] + H+ [periplasm] → H+ [cytosol] + Chloramphenicol [extracellular space] | several | - | (WP_090203712.1 and WP_090203714.1 and WP_090208104.1) or (WP_090203714.1 and WP_090208104.1 and WP_090208495.1) | -
Fatty acid (dodecanoate) transport via facilitated irreversible diffusion (extracellular to periplasm) | Dodecanoate (n-C12:0) [extracellular space] → Dodecanoate (n-C12:0) [periplasm] | several | - | WP_090207418.1 | -
Doxorubicin transport via TolC system | Doxorubicin [periplasm] + H+ [periplasm] → H+ [cytosol] + Doxorubicin [extracellular space] | several | - | (WP_090203712.1 and WP_090203714.1 and WP_090208104.1) or (WP_090203714.1 and WP_090208104.1 and WP_090208495.1) | -
Fe-enterobactin transport via ton system (extracellular) | Fe-enterobactin [extracellular space] + H+ [periplasm] → H+ [cytosol] + Fe-enterobactin [periplasm] | several | - | - | -
Fusidic acid transport via TolC system | Fusidic acid [periplasm] + H+ [periplasm] → H+ [cytosol] + Fusidic acid [extracellular space] | several | - | (WP_090203712.1 and WP_090203714.1 and WP_090208104.1) or (WP_090203714.1 and WP_090208104.1 and WP_090208495.1) | -
Guanine transport via diffusion (extracellular to periplasm) | Guanine [extracellular space] ⇌ Guanine [periplasm] | several | - | WP_090204262.1 | -
Bicarbonate transport via diffusion (extracellular to periplasm) | Bicarbonate [extracellular space] ⇌ Bicarbonate [periplasm] | several | - | - | -
Hexadecanoate transport via facilitated irreversible diffusion (extracellular to periplasm) | Hexadecanoate (n-C16:0) [extracellular space] → Hexadecanoate (n-C16:0) [periplasm] | several | - | WP_090207418.1 | -
Hexadecenoate transport via facilitated irreversible diffusion (extracellular to periplasm) | Hexadecenoate (n-C16:1) [extracellular space] → Hexadecenoate (n-C16:1) [periplasm] | several | - | WP_090207418.1 | -
4-hydroxyphenylacetate transport via diffusion (extracellular to periplasm) | 4-Hydroxyphenylacetate [extracellular space] ⇌ 4-Hydroxyphenylacetate [periplasm] | several | - | WP_090202695.1 | -
KDO(2)-lipid IV A transport via vector (periplasm to extracellular) | KDO(2)-lipid IV(A) [periplasm] → KDO(2)-lipid IV(A) [extracellular space] | several | - | - | -
Minocycline transport via TolC system | H+ [periplasm] + Minocycline [periplasm] → H+ [cytosol] + Minocycline [extracellular space] | several | - | (WP_090203712.1 and WP_090203714.1 and WP_090208104.1) or (WP_090203714.1 and WP_090208104.1 and WP_090208495.1) | -
Octadecanoate transport via facilitated irreversible diffusion (extracellular to periplasm) | Octadecanoate (n-C18:0) [extracellular space] → Octadecanoate (n-C18:0) [periplasm] | several | - | WP_090207418.1 | -
Octadecenoate (n-C18:1) transport via facilitated irreversible diffusion (extracellular to periplasm) | Octadecenoate (n-C18:1) [extracellular space] → Octadecenoate (n-C18:1) [periplasm] | several | - | WP_090207418.1 | -
Oxalate:Formate antiporter (extracellular to periplasm) | Oxalate [extracellular space] ⇌ Oxalate [periplasm] | several | - | WP_090204262.1 | -
Protoheme transport irreversible out via diffusion (periplasm to extracellular) | Protoheme [periplasm] → Protoheme [extracellular space] | several | - | - | -
Salmochelin S4 Fe III transport via ton system extracellular | H+ [periplasm] + Salmochelin-S4-Fe-III [extracellular space] → H+ [cytosol] + Salmochelin-S4-Fe-III [periplasm] | several | - | - | -
Toluene  outer membrane porin transport | Toluene [extracellular space] ⇌ Toluene [periplasm] | several | - | WP_090204262.1 | -
Tetradecanoate transport via facilitated irreversible diffusion (extracellular to periplasm) | Tetradecanoate (n-C14:0) [extracellular space] → Tetradecanoate (n-C14:0) [periplasm] | several | - | WP_090207418.1 | -
Tetradecenoate transport via facilitated irreversible diffusion (extracellular to periplasm) | Tetradecenoate (n-C14:1) [extracellular space] → Tetradecenoate (n-C14:1) [periplasm] | several | - | WP_090207418.1 | -
Tetracycline transport via TolC system | H+ [periplasm] + Tetracycline [periplasm] → H+ [cytosol] + Tetracycline [extracellular space] | several | - | (WP_090203712.1 and WP_090203714.1 and WP_090208104.1) or (WP_090203714.1 and WP_090208104.1 and WP_090208495.1) | -
Novobiocin transport via diffusion (extracellular to periplasm) | Novobiocin [extracellular space] ⇌ Novobiocin [periplasm] | several | - | none (spontaneous) | -
Novobiocin transport via TolC system | H+ [periplasm] + Novobiocin [periplasm] → H+ [cytosol] + Novobiocin [extracellular space] | several | - | (WP_090203712.1 and WP_090203714.1 and WP_090208104.1) or (WP_090203714.1 and WP_090208104.1 and WP_090208495.1) | -
Rifampin transport via diffusion (extracellular to periplasm) | Rifampin [extracellular space] ⇌ Rifampin [periplasm] | several | - | none (spontaneous) | -
Rifampin transport via TolC system | H+ [periplasm] + Rifampin [periplasm] → H+ [cytosol] + Rifampin [extracellular space] | several | - | (WP_090203712.1 and WP_090203714.1 and WP_090208104.1) or (WP_090203714.1 and WP_090208104.1 and WP_090208495.1) | -